L-lysine degradation via saccharopine pathway in Candidatus Francisella endociliophora

Class: Amino-acid degradation. Proteins placed by automatic annotation (unreviewed entries).

Sub-pathway: glutaryl-CoA from L-lysine
Step 6 of 6: dihydrolipoyllysine-residue succinyltransferase (EC 2.3.1.61). Genes: LO80_05450 (A0A097EPG7)
  N(6)-[(R)-dihydrolipoyl]-L-lysyl-[protein] + succinyl-CoA = N(6)-[(R)-S(8)-succinyldihydrolipoyl]-L-lysyl-[protein] + CoA [RHEA:15213]
